Valine Biosynthesis (SMP0394606, PW404841)

Organism: Parasutterella excrementihominis YIT 11859
Category: Metabolite Pathway / Metabolic
Propagated by homology from SMP0000832

Description
The pathway of valine biosynthesis starts with pyruvic acid interacting with a hydrogen ion through a acetolactate synthase / acetohydroxybutanoate synthase or a acetohydroxybutanoate synthase / acetolactate synthase resulting in the release of carbon dioxide and (S)-2-acetolactate. The latter compound then interacts with a hydrogen ion through an NADPH driven acetohydroxy acid isomeroreductase resulting in the release of a NADP and an (R) 2,3-dihydroxy-3-methylvalerate. The latter compound is then dehydrated by a dihydroxy acid dehydratase resulting in the release of water and isovaleric acid. Isovaleric acid interacts with an L-glutamic acid through a Valine Transaminase resulting in a oxoglutaric acid and an L-valine. L-valine is then transported into the periplasmic space through a L-valine efflux transporter.

Reactions among these elements
1. 2 Pyruvic acid => (S)-2-Acetolactate + Carbon dioxide; catalyst: acetolactate synthase

Proteins
Transporter; Ketol-acid reductoisomerase (NADP(+)); Dihydroxy-acid dehydratase; Pyruvate dehydrogenase

Genes in the diagram
HMPREF9439_00571, HMPREF9439_02441, HMPREF9439_00042, HMPREF9439_02478, ilvC, ilvD

Compounds and other labels in the diagram
(R)-2,3-Dihydroxy-isovalerate; (S)-2-Acetolactate; Carbon dioxide; Hydrogen Ion; Isovaleric acid; L-Glutamic acid; L-Valine; Molybdate; NADP; NADPH; Oxoglutaric acid; Protein; Pyruvic acid; Water